Organism: Eucalyptus grandis
Source: EgrandisCyc enzyme list, placed on PMN pathways by enzyme name (computationally predicted pathway/genome database)

Steps:
1. ethanol + NAD+ <=> acetaldehyde + NADH + H+ (EC 1.1.1.1)
   enzyme: alcohol dehydrogenase, encoded by Eucgr.H04951, Eucgr.H04950, Eucgr.E01063, Eucgr.F01728, Eucgr.B00036, Eucgr.F01721, Eucgr.B00037, Eucgr.F01715, Eucgr.F02744, Eucgr.E01064, Eucgr.E01062, Eucgr.I00224, Eucgr.I01632, Eucgr.K02331, Eucgr.K03599, Eucgr.K00927, Eucgr.K01401, Eucgr.H04952, Eucgr.K00921, Eucgr.K02333, Eucgr.K00071, Eucgr.K00070

Genes (22): Eucgr.H04951, Eucgr.H04950, Eucgr.E01063, Eucgr.F01728, Eucgr.B00036, Eucgr.F01721, Eucgr.B00037, Eucgr.F01715, Eucgr.F02744, Eucgr.E01064, Eucgr.E01062, Eucgr.I00224, Eucgr.I01632, Eucgr.K02331, Eucgr.K03599, Eucgr.K00927, Eucgr.K01401, Eucgr.H04952, Eucgr.K00921, Eucgr.K02333, Eucgr.K00071, Eucgr.K00070

The pathway described above is: acetaldehyde biosynthesis I

Identifier: PWY-6333
Synonyms: anoxic acetaldehyde biosynthesis; flooding related acetaldehyde biosynthesis
Pathway class: Acetaldehyde Biosynthesis
Linked pathways: pyruvate -> glycolysis I (from glucose 6-phosphate)
Evidence in the reference record: experimental
References: PMID 12857811

Summary (from the reference record of this pathway):
Acetaldehyde is one of the products that are released by plants into the atmosphere. This compound is reactive and of immense interest to atmospheric chemists, who are not able to account for large amounts of biogenic acetaldehyde [PMID 19538397]. This pathway describes the biosynthesis of acetaldehyde under flooding conditions. Under these conditions acetaldehyde is primarily emmited from the roots. One source of acetaldehyde is ethanol, which is produced under anoxic conditions. The ethanol is reduced to acetaldehyde by alcohol dehydrogenase enzymes. Another source for acetaldehyde is pyruvate. The roots use glycosis as the main source of ATP under flooding, resulting in pyruvate formation. The pyruvate is decarboxylated by the pyruvate decarboxylase (PDC) to form acetaldehyde. Pyruvic decarboxylase (PDC) is essential for the survival of plants under anaerobic conditions [PMID 8806407]. Sequence comparison of cis-regulating signals of acetaldehyde dehydrogenase (adh) from different species such as Nicotiana tabacum, Pisum sativum and Zea mays showed that a short stretch of the promoter region may be involved in the anaerobic regulation of plant adh genes [PMID 3309331].
